Pathway: Chagas disease - Dipodomys spectabilis (banner-tailed kangaroo rat)
KEGG pathway dsp05142
Organism: Dipodomys spectabilis (banner-tailed kangaroo rat) (Eukaryotes > Animals > Mammals > Rodents)
Genes are placed on KEGG's reference pathway by orthology. The organism may not use every step.
Class: Human Diseases > Infectious disease: parasitic

## Interactions and regulation (reference wiring, genes placed by orthology)
- Tlr4 indirectly activates Ticam1.
- Ticam1 indirectly induces expression of Ifnb1, Ccl5 and 122118582 [CCL2].
- Ifng activates Ifngr1/Ifngr2.
- Ifngr1/Ifngr2 indirectly activates Nos2.
- Tnf activates Tnfrsf1a.
- Tnfrsf1a indirectly activates Nos2.
- The complex of Tlr6 + Tlr2 activates Myd88.
- Myd88 activates Irak1/Irak4.
- Myd88 indirectly activates Nos2.
- Irak1/Irak4 activates Traf6.
- Traf6 indirectly activates Map2k4 and Ikbkg/Chuk/Ikbkb.
- Traf6 indirectly activates Mapk1/Mapk3 and Mapk13/Mapk14/Mapk12 by phosphorylation.
- Map2k4 activates Mapk10/Mapk9/Mapk8 by phosphorylation.
- Mapk10/Mapk9/Mapk8 activates Fos/Jun by phosphorylation.
- Fos/Jun induces expression of Ifnb1, Ccl5, 122118582 [CCL2], Tnf, Il12a/Il12b, 122112101 [IL6]/122112102 [IL6]/122112217 [IL6], Cxcl8 and 122118629 [CCL3]/122119336 [CCL3].
- Mapk13/Mapk14/Mapk12 activates Fos/Jun.
- Mapk13/Mapk14/Mapk12 indirectly activates Ppp2r1b group (Ppp2r1b, Ppp2r2c, Ppp2r2d, Ppp2r2b, Ppp2r2a, Ppp2ca, Ppp2cb, 122110678 [PPP2R1], 122125515 [PPP2R1], 122125518 [PPP2R1], 122125535 [PPP2R1], 122125543 [PPP2R1], 122125547 [PPP2R1], 122106294 [PPP2C], 122106295 [PPP2C]).
- Ppp2r1b group inhibits Irak1/Irak4 by dephosphorylation.
- Mapk1/Mapk3 activates Fos/Jun.
- Ikbkg/Chuk/Ikbkb phosphorylates Nfkbia.
- Nfkbia dissociates from Nfkb1/Rela.
- Nfkb1/Rela activates Ppp2r1b group.
- Nfkb1/Rela induces expression of Il1b.
- 122095671 [TLR9] activates Myd88.
- Calr/122106128 [CALR] inhibits C1qa/C1qb/C1qc.
- Il10 indirectly inhibits Nos2.
- Tgfb1/Tgfb2/Tgfb3 indirectly inhibits Nos2.
- 122103272 [ACE]/122103576 [ACE] inhibits Kng1.
- Kng1 activates Bdkrb2.
- Bdkrb2 activates Gnaq group (Gnaq, Gna11, Gna14, Gna15).
- Gnaq group indirectly activates Plcb3 group (Plcb3, Plcb2, Plcb1, Plcb4).
- Gnai2 group (Gnai2, Gnai3, Gnai1, Gnao1) indirectly activates Plcb3 group.
- Gnal/122124612 [GNAS]/122124614 [GNAS] indirectly activates Adcy1.
- Pik3r2 group (Pik3r2, Pik3r1, Pik3cb, Pik3ca, Pik3cd, 122108047 [PIK3R1_2_3], 122123339 [PIK3CA_B_D]) activates Akt2/Akt1/Akt3 via Phosphatidylinositol-3,4,5-trisphosphate.
- Faslg activates Fas.
- Fas activates Fadd.
- Fadd activates Casp8.
- Fadd binds Cflar.
- Cflar inhibits Casp8.
- Tnfrsf1a indirectly activates Fadd.
- The complex of Tgfbr1 + Tgfbr2 activates Smad2 by phosphorylation.
- Smad2 induces expression of Serpine1.
- Fas indirectly activates Casp8.
- Casp8 indirectly activates Nfkbia.
- Nfkb1/Rela induces expression of Il2.
- The complex of 122125452 [TRAV]/122125471 [TRAV] + Cd3d group (Cd3d, Cd3e, Cd3g, Cd247) indirectly activates Casp8.

## Genes
- Pik3cb (122095294): phosphatidylinositol 4,5-bisphosphate 3-kinase catalytic subunit beta isoform [K00922; EC 2.7.1.153]
- Pik3ca (122107232): phosphatidylinositol 4,5-bisphosphate 3-kinase catalytic subunit alpha isoform [K00922; EC 2.7.1.153]
- Pik3cd (122121501): phosphatidylinositol 4,5-bisphosphate 3-kinase catalytic subunit delta isoform isoform X1 [K00922; EC 2.7.1.153]
- 122123339: phosphatidylinositol 4,5-bisphosphate 3-kinase catalytic subunit delta isoform-like [K00922; EC 2.7.1.153]
- 122103272: angiotensin-converting enzyme [K01283; EC 3.4.15.1]
- 122103576: angiotensin-converting enzyme-like protein Ace3 [K01283; EC 3.4.15.1]
- Fadd (122099877): FAS-associated death domain protein [K02373]
- Nfkb1 (122127164): nuclear factor NF-kappa-B p105 subunit isoform X1 [K02580]
- Pik3r2 (122100872): LOW QUALITY PROTEIN: phosphatidylinositol 3-kinase regulatory subunit beta [K02649]
- 122108047: phosphoinositide-3-kinase regulatory subunit alpha/beta/delta [K02649]
- Pik3r1 (122117343): phosphatidylinositol 3-kinase regulatory subunit alpha isoform X1 [K02649]
- Tnf (122111281): tumor necrosis factor isoform X1 [K03156]
- Tnfrsf1a (122102541): tumor necrosis factor receptor superfamily member 1A [K03158]
- Traf6 (122117775): TNF receptor-associated factor 6 isoform X1 [K03175; EC 2.3.2.27]
- Ppp2r1b (122110283): serine/threonine-protein phosphatase 2A 65 kDa regulatory subunit A beta isoform [K03456]
- 122110678: serine/threonine-protein phosphatase 2A 65 kDa regulatory subunit A alpha isoform [K03456]
- 122125515: LOW QUALITY PROTEIN: serine/threonine-protein phosphatase 2A 65 kDa regulatory subunit A alpha isoform-like [K03456]
- 122125518: serine/threonine-protein phosphatase 2A 65 kDa regulatory subunit A alpha isoform-like [K03456]
- 122125535: serine/threonine-protein phosphatase 2A 65 kDa regulatory subunit A alpha isoform-like [K03456]
- 122125543: LOW QUALITY PROTEIN: serine/threonine-protein phosphatase 2A 65 kDa regulatory subunit A alpha isoform-like [K03456]
- 122125547: LOW QUALITY PROTEIN: serine/threonine-protein phosphatase 2A 65 kDa regulatory subunit A alpha isoform-like [K03456]
- Kng1 (122098556): kininogen-1 isoform X1 [K03898]
- Bdkrb2 (122118756): B2 bradykinin receptor [K03916]
- Serpine1 (122113847): plasminogen activator inhibitor 1 [K03982]
- C1qa (122115215): complement C1q subcomponent subunit A [K03986]
- C1qb (122115202): complement C1q subcomponent subunit B [K03987]
- C1qc (122115216): complement C1q subcomponent subunit C [K03988]
- C3 (122122722): complement C3 [K03990]
- Ppp2r2c (122099750): protein phosphatase 2, regulatory subunit B, gamma [K04354]
- Ppp2r2d (122101842): serine/threonine-protein phosphatase 2A 55 kDa regulatory subunit B delta isoform isoform X1 [K04354]
- Ppp2r2b (122118146): serine/threonine-protein phosphatase 2A 55 kDa regulatory subunit B beta isoform [K04354]
- Ppp2r2a (122123494): serine/threonine-protein phosphatase 2A 55 kDa regulatory subunit B alpha isoform [K04354]
- Mapk1 (122095844): mitogen-activated protein kinase 1 [K04371; EC 2.7.11.24]
- Mapk3 (122096287): mitogen-activated protein kinase 3 [K04371; EC 2.7.11.24]
- Fos (122118881): proto-oncogene c-Fos [K04379]
- 122106294: serine/threonine-protein phosphatase 2A catalytic subunit beta isoform-like [K04382; EC 3.1.3.16]
- 122106295: serine/threonine-protein phosphatase 2A catalytic subunit beta isoform-like [K04382; EC 3.1.3.16]
- Ppp2ca (122115382): serine/threonine-protein phosphatase 2A catalytic subunit alpha isoform [K04382; EC 3.1.3.16]
- Ppp2cb (122126971): serine/threonine-protein phosphatase 2A catalytic subunit beta isoform [K04382; EC 3.1.3.16]
- Tgfbr2 (122096026): TGF-beta receptor type-2 [K04388; EC 2.7.11.30]
- Faslg (122103807): tumor necrosis factor ligand superfamily member 6 [K04389]
- Fas (122116005): tumor necrosis factor receptor superfamily member 6 [K04390]
- Casp8 (122096450): caspase-8 [K04398; EC 3.4.22.61]
- Map2k4 (122119529): dual specificity mitogen-activated protein kinase kinase 4 isoform X1 [K04430; EC 2.7.12.2]
- Mapk10 (122097824): mitogen-activated protein kinase 10 isoform X1 [K04440; EC 2.7.11.24]
- Mapk9 (122115378): mitogen-activated protein kinase 9 isoform X1 [K04440; EC 2.7.11.24]
- Mapk8 (122116492): mitogen-activated protein kinase 8 isoform X1 [K04440; EC 2.7.11.24]
- Mapk13 (122111502): mitogen-activated protein kinase 13 [K04441; EC 2.7.11.24]
- Mapk14 (122111503): mitogen-activated protein kinase 14 isoform X1 [K04441; EC 2.7.11.24]
- Mapk12 (122123649): mitogen-activated protein kinase 12 isoform X1 [K04441; EC 2.7.11.24]
- Jun (122108943): transcription factor AP-1 [K04448]
- Akt2 (122097416): RAC-beta serine/threonine-protein kinase [K04456; EC 2.7.11.1]
- Akt1 (122101263): RAC-alpha serine/threonine-protein kinase [K04456; EC 2.7.11.1]
- Akt3 (122126696): RAC-gamma serine/threonine-protein kinase isoform X1 [K04456; EC 2.7.11.1]
- Chuk (122115917): inhibitor of nuclear factor kappa-B kinase subunit alpha isoform X1 [K04467; EC 2.7.11.10]
- Smad2 (122104270): mothers against decapentaplegic homolog 2 [K04500]
- Il1b (122100606): interleukin-1 beta [K04519]
- Gnao1 (122116328): guanine nucleotide-binding protein G(o) subunit alpha isoform X1 [K04534]
- Gnai2 (122095572): guanine nucleotide-binding protein G(i) subunit alpha-2 [K04630]
- Gnai3 (122105366): guanine nucleotide-binding protein G(i) subunit alpha-3 [K04630]
- Gnai1 (122111882): guanine nucleotide-binding protein G(i) subunit alpha-1 [K04630]
- 122124612: guanine nucleotide-binding protein G(s) subunit alpha isoform X1 [K04632]
- 122124614: neuroendocrine secretory protein 55-like [K04632]
- Gnal (122110945): guanine nucleotide-binding protein G(olf) subunit alpha [K04633]
- Gnaq (122095118): guanine nucleotide-binding protein G(q) subunit alpha [K04634]
- Gna11 (122099338): guanine nucleotide-binding protein subunit alpha-11 [K04635]
- Gna14 (122095119): guanine nucleotide-binding protein subunit alpha-14 [K04636]
- Gna15 (122099353): guanine nucleotide-binding protein subunit alpha-15 [K04637]
- Tgfbr1 (122121204): TGF-beta receptor type-1 [K04674; EC 2.7.11.30]
- Ifng (122124303): interferon gamma [K04687]
- Cflar (122096420): CASP8 and FADD-like apoptosis regulator isoform X1 [K04724]
- Myd88 (122096770): myeloid differentiation primary response protein MyD88 [K04729]
- Irak1 (122097062): interleukin-1 receptor-associated kinase 1 [K04730; EC 2.7.11.1]
- Irak4 (122106144): interleukin-1 receptor-associated kinase 4 [K04733; EC 2.7.11.1]
- Nfkbia (122106511): NF-kappa-B inhibitor alpha [K04734]
- Rela (122105094): transcription factor p65 isoform X1 [K04735]
- Ifngr1 (122118073): interferon gamma receptor 1 isoform X1 [K05132]
- Ifngr2 (122114285): interferon gamma receptor 2 isoform X1 [K05133]
- 122112101: interleukin 6 [K05405]
- 122112102: interleukin 6 [K05405]
- 122112217: interleukin 6 [K05405]
- Il12a (122112737): interleukin-12 subunit alpha [K05406]
- 122118629: C-C motif chemokine 3-like [K05408]
- 122119336: C-C motif chemokine 3-like [K05408]
- Ifnb1 (122118962): interferon beta [K05415]
- Il12b (122125036): interleukin-12 subunit beta [K05425]
- Il2 (122119081): interleukin-2 [K05429]
- Il10 (122109459): interleukin-10 [K05443]
- Ticam1 (122099354): TIR domain-containing adapter molecule 1 [K05842]
- Plcb3 (122105124): 1-phosphatidylinositol 4,5-bisphosphate phosphodiesterase beta-3 [K05858; EC 3.1.4.11]
- Plcb2 (122114401): 1-phosphatidylinositol 4,5-bisphosphate phosphodiesterase beta-2 isoform X1 [K05858; EC 3.1.4.11]
- Plcb1 (122120299): 1-phosphatidylinositol 4,5-bisphosphate phosphodiesterase beta-1 isoform X1 [K05858; EC 3.1.4.11]
- Plcb4 (122120360): 1-phosphatidylinositol 4,5-bisphosphate phosphodiesterase beta-4 [K05858; EC 3.1.4.11]
- Cd3d (122110306): T-cell surface glycoprotein CD3 delta chain [K06450]
- Cd3e (122110413): T-cell surface glycoprotein CD3 epsilon chain [K06451]
- Cd3g (122110305): T-cell surface glycoprotein CD3 gamma chain [K06452]
- Cd247 (122106100): T-cell surface glycoprotein CD3 zeta chain isoform X1 [K06453]
- Ikbkb (122107663): inhibitor of nuclear factor kappa-B kinase subunit beta isoform X1 [K07209; EC 2.7.11.10]
- Ikbkg (122097005): NF-kappa-B essential modulator isoform X1 [K07210]
- Adcy1 (122128067): adenylate cyclase type 1 [K08041; EC 4.6.1.1]
- Calr (122100316): calreticulin [K08057]
- 122106128: calreticulin [K08057]
- Cxcl8 (122106900): interleukin-8 [K10030]
- Tlr2 (122127146): toll-like receptor 2 [K10159]
- Tlr4 (122107098): toll-like receptor 4 isoform X1 [K10160]
- 122095671: toll-like receptor 9 isoform X1 [K10161]
- Tlr6 (122106927): toll-like receptor 6 [K10169]
- 122125452: T cell receptor alpha chain V region [K10784]
- 122125471: T cell receptor alpha chain V region [K10784]
- Ccl5 (122119221): C-C motif chemokine 5 [K12499]
- Nos2 (122120264): nitric oxide synthase, inducible [K13241; EC 1.14.13.39]
- Tgfb1 (122097410): transforming growth factor beta-1 proprotein [K13375]
- Tgfb2 (122109464): transforming growth factor beta-2 proprotein isoform X1 [K13376]
- Tgfb3 (122118877): transforming growth factor beta-3 proprotein isoform X1 [K13377]
- 122118582: C-C motif chemokine 2-like [K14624]
